L-threonine degradation via oxydo-reductase pathway in Vicingus serpentipes

Class: Amino-acid degradation. Proteins placed by automatic annotation (unreviewed entries).

Sub-pathway: glycine from L-threonine
Step 2 of 2: glycine C-acetyltransferase (EC 2.3.1.29). Genes: kbl (FRY74_10910, A0A5C6RQU4)
  glycine + acetyl-CoA = (2S)-2-amino-3-oxobutanoate + CoA [RHEA:20736]
